Gut microbiome atlas model msp_0592, a genome-scale metabolic model of unclassified Christensenellaceae-Catabacteriaceae (metagenomic species pangenome msp_0592): subsystems with one or two reactions
The model file names no subsystems; reactions are grouped by the subsystem or pathway that their identifiers have in BiGG, VMH, KEGG or MetaCyc, so a group may be only a fragment of its pathway.

1. Pyrophosphate phosphohydrolase, EC 3.6.1.1
   H2O + PPi -> 2 Phosphate + 2 H+  (cytosol)
Subsystem: (aminomethyl)phosphonate degradation

1. N-(6-Aminohexanoyl)-6-aminohexanoate amidohydrolase, EC 3.5.1.46
   H2O + N-(6-Aminohexanoyl)-6-aminohexanoate <-> 2 Epsilcapramine  (cytosol)
Subsystem: nylon-6 oligomer degradation

1. pyruvate:NAD+ 2-oxidoreductase (CoA-acetylating), EC 1.2.4.1, 1.8.1.4, 2.3.1.12, 1.2.1.51
   NAD + CoA + Pyruvate -> NADH + CO2 + Acetyl-CoA  (cytosol)
Subsystem: pyruvate fermentation to acetate and lactate I

1. Acetyl-CoA:orthophosphate acetyltransferase, EC 2.3.1.8
   Phosphate + Acetyl-CoA + H+ <-> CoA + Acetylphosphate  (cytosol)
2. ATP:acetate phosphotransferase, EC 2.7.2.1, 2.7.2.15
   ADP + Acetylphosphate -> ATP + Acetate + H+  (cytosol)
Subsystem: Taurine and hypotaurine metabolism

1. Superoxide:superoxide oxidoreductase, EC 1.15.1.1
   2 O2- -> O2 + H2O2  (cytosol)
Subsystem: superoxide radicals degradation

1. D-Glucose-1-phosphate phosphohydrolase, EC 3.1.3.10
   H2O + Glucose-1-phosphate -> Phosphate + D-Glucose + H+  (cytosol)
Subsystem: glucose and glucose-1-phosphate degradation

1. (3S)-Citryl-CoA oxaloacetate-lyase, EC 4.1.3.34
   Acetyl-CoA + Oxaloacetate -> (3S)-Citryl-CoA  (cytosol)
Subsystem: Carbon fixation pathways in prokaryotes

1. (S)-3-Hydroxy-3-methylglutaryl-CoA acetoacetate-lyase, EC 4.1.3.4
   HMG-CoA <-> Acetyl-CoA + Acetoacetate  (cytosol)
2. Succinyl-CoA:3-oxo-acid CoA-transferase, EC 2.8.3.5
   Succinyl-CoA + Acetoacetate <-> Succinate + Acetoacetyl-CoA  (cytosol)
Subsystem: Synthesis and degradation of ketone bodies

1. GTP 7,8-8,9-dihydrolase, EC 3.5.4.16
   H2O + GTP -> Formate + H+ + 7,8-Dihydroneopterin 3'-triphosphate  (cytosol)
Subsystem: superpathway of chorismate metabolism

1. glutathione hydralase (periplasmic), EC 2.3.2.2, 3.4.11.4
   H2O + GSH <-> L-Glutamate + Cys-Gly  (cytosol)
2. membrane alanyl aminopeptidase, EC 3.4.11.2, 3.4.11.1, 3.4.11.23, 3.4.13.3
   H2O + Cys-Gly <-> Glycine + L-Cysteine  (cytosol)
Subsystem: Glutathione metabolism

1. 3'-Phospho-5'-adenylyl sulfate 3'(2')-phosphohydrolase, EC 3.1.3.7
   H2O + 3-phosphoadenylylsulfate -> Phosphate + H+ + APS  (cytosol)
2. alkanesulfonate, reduced-FMN:oxygen oxidoreductase, EC 1.14.14.5
   O2 + FMNH2 + Alkanesulfonate -> H2O + FMN + Sulfite + RCHO  (cytosol)
Subsystem: Sulfur metabolism

1. O-Acetyl-L-homoserine acetate-lyase (adding methanethiol), EC 2.5.1.49, 4.2.99.10
   MTTL + O-Acetyl-L-homoserine -> Acetate + L-Methionine + H+  (cytosol)
Subsystem: S-methyl-5-thio-alpha-D-ribose 1-phosphate degradation II

1. D-Glucose:D-fructose oxidoreductase, EC 1.1.99.28
   D-Glucose + D-Fructose -> Gluconolactone + Sorbitol  (cytosol)
Subsystem: sorbitol biosynthesis II

1. beta-Aminopropion aldehyde:NAD+ oxidoreductase, EC 1.2.1.3
   H2O + NAD + 3-Aminopropanal -> NADH + 2 H+ + beta-Alanine  (cytosol)
2. (R)-Pantoate:beta-alanine ligase (AMP-forming), EC 6.3.2.1
   ATP + beta-Alanine + Pantoate -> PPi + AMP + PAN  (cytosol)
Subsystem: beta-Alanine metabolism

1. Phosphoenolpyruvate:glycerone phosphotransferase, EC 2.7.1.121
   Phosphoenolpyruvate + Glycerone -> Pyruvate + Glycerone-phosphate  (cytosol)
Subsystem: glycerol degradation V

1. Choline sulfate sulfohydrolase, EC 3.1.6.6
   H2O + Choline sulfate -> Sulfate + H+ + Choline  (cytosol)
Subsystem: choline-O-sulfate degradation

1. D-Fructose 6-phosphate:D-glyceraldehyde-3-phosphate glycolaldehyde, EC 2.2.1.1
   D-fructose-6-phosphate + Glyceraldehyde3-phosphate <-> D-Xylulose5-phosphate + D-Erythrose4-phosphate  (cytosol)
2. Sedoheptulose 1,7-bisphosphate D-glyceraldehyde-3-phosphate-lyase, EC 4.1.2.13
   Sedoheptulose 1,7-bisphosphate <-> Glycerone-phosphate + D-Erythrose4-phosphate  (cytosol)
Subsystem: Carbon fixation in photosynthetic organisms

1. Biotin:CoA ligase (AMP-forming), EC 6.2.1.11, 6.3.4.9, 6.3.4.10, 6.3.4.11, 6.3.4.15
   PPi + Biotinyl-5-AMP -> ATP + H+ + BIOT  (cytosol)
2. Biotinyl-5'-AMP:apo-[carboxylase] ligase (AMP-forming), EC 6.3.4.9, 6.3.4.10, 6.3.4.11, 6.3.4.15
   Biotinyl-5-AMP + Apo-[carboxylase] -> AMP + Holo-[carboxylase]  (cytosol)
Subsystem: Biotin metabolism

1. D-Arabinose-5-phosphate ketol-isomerase, EC 5.3.1.13
   D-Arabinose5-phosphate <-> D-Ribulose5-phosphate  (cytosol)
Subsystem: superpathway of (Kdo)2-lipid A biosynthesis

1. UDP galactose:undecaprenyl-phosphate galactose phosphotransferase, EC 2.7.8.6
   UDP-galactose + Undecaprenylphosphate <-> UMP + alpha-D-Galactosyl-diphosphoundecaprenol  (cytosol)
Subsystem: succinoglycan biosynthesis

1. D-Gluconate:NAD+ 5-oxidoreductase, EC 1.1.1.69
   NADH + H+ + 5-Dehydrogluconate -> NAD + GLCN  (cytosol)
2. D-Gluconate:NADP+ 5-oxidoreductase, EC 1.1.1.69
   NADPH + H+ + 5-Dehydrogluconate -> NADP + GLCN  (cytosol)
Subsystem: L-idonate degradation

1. ATP:Sedoheptulose 7-phosphate 1-phosphotransferase, EC 2.7.1.11
   ATP + Sedoheptulose7-phosphate -> ADP + Sedoheptulose 1,7-bisphosphate  (cytosol)
Subsystem: sedoheptulose bisphosphate bypass

1. L-Aspartate-4-semialdehyde hydro-lyase (adding pyruvate and, EC 4.2.1.52
   Pyruvate + L-Aspartate4-semialdehyde -> 2 H2O + H+ + Dihydrodipicolinate  (cytosol)
Subsystem: L-lysine biosynthesis I

1. amygdalin beta-glucosidase, EC 3.2.1.117
   H2O + (R)-Amygdalin -> D-Glucose + (R)-Prunasin  (cytosol)
2. (R)-Prunasin beta-D-glucohydrolase, EC 3.2.1.118
   H2O + (R)-Prunasin -> D-Glucose + Mandelonitrile  (cytosol)
Subsystem: Cyanoamino acid metabolism

1. CTP:choline-phosphate cytidylyltransferase, EC 2.7.7.15
   CTP + H+ + 2-Trimethylaminoethylphosphonate <-> PPi + CMP-2-trimethylaminoethylphosphonate  (cytosol)
2. acetyl-CoA:demethylphosphinothricin N-acetyltransferase, EC 2.3.1.-, 2.3.1.183
   Acetyl-CoA + Demethylphosphinothricin <-> CoA + N-Adpt  (cytosol)
Subsystem: Phosphonate and phosphinate metabolism

1. UDP-N-acetylmuramate:L-alanine ligase (ADP-forming), EC 6.3.2.8
   ATP + L-Alanine + UDP-MurNAc -> ADP + Phosphate + H+ + UDP-N-acetylmuramoyl-L-alanine  (cytosol)
2. UDP-N-acetylmuramoyl-L-alanine:D-glutamate ligase(ADP-forming), EC 6.3.2.9
   ATP + D-Glutamate + UDP-N-acetylmuramoyl-L-alanine -> ADP + Phosphate + H+ + UDP-N-acetylmuramoyl-L-alanyl-D-glutamate  (cytosol)
Subsystem: D-Glutamine and D-glutamate metabolism

1. 3alpha,7alpha,12alpha-Trihydroxy-5beta-cholanate:NAD+, EC 1.1.1.159
   NADH + H+ + 3alpha,12alpha-Dihydroxy-7-oxo-5beta-cholanate -> NAD + Cholate  (cytosol)
Subsystem: glycocholate metabolism (bacteria)

1. D-Arabinonate hydro-lyase, EC 4.2.1.5
   D-Arabinonate -> H2O + 2-Dehydro-3-deoxy-D-xylonate  (cytosol)
Subsystem: superpathway of pentose and pentitol degradation

1. O3-Acetyl-L-serine acetate-lyase (adding hydrogen sulfide), EC 2.5.1.47
   O-Acetyl-L-serine + Selenide <-> Acetate + H+ + Selenocysteine  (cytosol)
Subsystem: superpathway of seleno-compound metabolism

1. dTDP-4-amino-4,6-dideoxy-D-galactose:2-oxoglutarate aminotransferase, EC 2.6.1.59, 2.6.1.33
   2-Oxoglutarate + dTDP-4-amino-4,6-dideoxy-D-galactose -> L-Glutamate + dTDP-4-oxo-6-deoxy-D-glucose  (cytosol)
Subsystem: enterobacterial common antigen biosynthesis

1. 3-Ketolactose galactohydrolase, EC 3.2.1.23
   H2O + 3-Ketolactose -> beta-D-Glucose + 3-Keto-beta-D-galactose  (cytosol)
Subsystem: lactose degradation II

1. beta-D-Glucosyl-2-coumarinate glucohydrolase, EC 3.2.1.21
   H2O + beta-D-Glucosyl-2-coumarinate -> D-Glucose + 2-Coumarinate  (cytosol)
Subsystem: Phenylpropanoid biosynthesis

1. 2-Hydroxy-6-oxoocta-2,4,7-trienoate formylhydrolase, EC 3.7.1.9
   H2O + 2-Hydroxy-6-oxoocta-2,4,7-trienoate -> H+ + Acrylate + Oxopent-4-enoate  (cytosol)
2. rxn03799, EC 2.8.3.12
   Acetyl-CoA + Acrylate <-> Acetate + Acrylyl-CoA  (cytosol)
Subsystem: Styrene degradation

1. FMNH2:NAD+ oxidoreductase, EC 1.5.1.29
   NADH + FMN + H+ -> NAD + FMNH2  (cytosol)
2. FMNH2:NADP+ oxidoreductase, EC 1.5.1.29
   NADPH + FMN + H+ -> NADP + FMNH2  (cytosol)
Subsystem: Butirosin and neomycin biosynthesis

1. 2-Hydroxy-5-methyl-cis,cis-muconic-semialdehyde formylhydrolase, EC 3.7.1.9
   H2O + 2-Hydroxy-5-methyl-cis,cis-muconic semialdehyde -> Formate + H+ + 2-Hydroxy-cis-hex-2,4-dienoate  (cytosol)
Subsystem: Xylene degradation

1. Aldehyde:NAD+ oxidoreductase, EC 1.2.1.3
   H2O + NAD + Perillaldehyde -> NADH + 2 H+ + Perillic acid  (cytosol)
Subsystem: Limonene and pinene degradation

1. sedoheptulose-7-phosphate:D-glyceraldehyde-3-phosphate, EC 2.2.1.1
   ribose-5-phosphate + Aminofructose 6-phosphate -> Sedoheptulose7-phosphate + Iminoerythrose 4-phosphate  (cytosol)
Subsystem: Biosynthesis of ansamycins

1. alcohol:NAD+ oxidoreductase, EC 1.1.1.1
   NADH + H+ + 1-Naphthaldehyde -> NAD + 1-Naphthalenemethanol  (cytosol)
2. alcohol:NAD+ oxidoreductase, EC 1.1.1.1
   NADH + H+ + 2-Naphthaldehyde -> NAD + (2-Naphthyl)methanol  (cytosol)
Subsystem: Naphthalene degradation

1. 1,2-Dihydronaphthalene-1,2-diol dehydrogenase, EC 1.3.1.20
   NADP + 1,2-Dihydronaphthalene-1,2-diol -> NADPH + H+ + 1,2-Naphthalenediol  (cytosol)
Subsystem: Metabolism of xenobiotics by cytochrome P450

1. fatty-acid--CoA ligase (tetradecanoate), EC 6.2.1.3
   ATP + CoA + H+ + Myristic acid -> PPi + AMP + Myristoyl-CoA  (cytosol)
Subsystem: long-chain fatty acid activation

1. GDPmannose:dolichyl-phosphate O-beta-D-mannosyltransferase, EC 2.4.1.83
   GDP-mannose + Dolichyl phosphate <-> GDP + Dolichyl phosphate D-mannose  (cytosol)
Subsystem: N-Glycan biosynthesis

1. S-(5-deoxy-D-ribos-5-yl)-L-homocysteine homocysteine-lyase, EC 4.4.1.21
   S-Ribosylhomocysteine -> Homocysteine + 4-5-dihydroxy-2-3-pentanedione  (cytosol)
Subsystem: S-adenosyl-L-methionine cycle I

1. Acetyl-CoA:1-alkyl-sn-glycero-3-phosphate 2-O-acetyltransferase, EC 2.3.1.51
   Acyl-CoA + 1-Alkyl-sn-glycero-3-phosphate -> CoA + 2-Acyl-1-alkyl-sn-glycero-3-phosphate  (cytosol)
Subsystem: Ether lipid metabolism

1. N-Acetyl-D-galactosaminyl-(N-acetylneuraminyl)-D-galactosyl-D-, EC 3.2.1.52
   H2O + GM2 -> N-Acetyl-D-chondrosamine + GM3  (cytosol)
Subsystem: Glycosphingolipid biosynthesis - ganglio series

1. Penicillin hydrolase, EC 3.5.2.6
   H2O + Penam -> H+ + Penicilloic acid  (cytosol)
Subsystem: Penicillin and cephalosporin biosynthesis

1. rxn07405, EC 2.4.1.-
   2 UDP-glucose + Zeaxanthin -> 2 UDP + Zeaxanthin diglucoside  (cytosol)
Subsystem: Carotenoid biosynthesis

1. rxn07456, EC 6.3.5.5
   2 ATP + NH3 + H2CO3 -> 2 ADP + Phosphate + H+ + Carbamoylphosphate  (cytosol)
Subsystem: UREA CYCLE

1. D-Ala-D-Ala dipeptidase, EC 3.4.13.22, 3.4.17.14
   H2O + Ala-Ala <-> 2 D-Alanine  (cytosol)
Subsystem: vancomycin resistance I

1. rxn07573, EC 1.1.1.-
   NADPH + H+ + 3-Oxostearoyl-CoA -> NADP + 3-Hydroxystearoyl-CoA  (cytosol)
Subsystem: Biosynthesis of unsaturated fatty acids

1. octanoyl-[acp]:protein N6-octanoyltransferase, EC 2.3.1.181
   Octanoyl-ACP + Apoprotein -> H+ + ACP + Protein N6-(octanoyl)lysine  (cytosol)
Subsystem: Lipoic acid metabolism

1. ketol-acid reductoisomerase (2-Acetolactate), EC 1.1.1.86
   NADPH + H+ + 2-Aceto-2-hydroxybutanoate -> NADP + 2,3-Dihydroxy-3-methylvalerate  (cytosol)
Subsystem: superpathway of branched chain amino acid biosynthesis

1. stearoyl-glycerol-3-phosphate O-acyltransferase, EC 2.3.1.15
   Glycerol-3-phosphate + strcoa -> CoA + 1-octadecanoyl-sn-glycerol 3-phosphate  (cytosol)
Subsystem: superpathway of phospholipid biosynthesis I (bacteria)

1. rxn11510, EC 2.7.1.-
   ATP + fructoselysine -> ADP + Fructoselysine 6-phosphate  (cytosol)
Subsystem: fructoselysine and psicoselysine degradation

1. beta-D-glucuronoside glucuronosohydrolase, EC 3.2.1.31
   H2O + Luteolin 7-O-[beta-D-glucuronosyl-(1->2)-beta-D-glucuronide]-4'-O-beta-D- glucuronide -> Glucuronate + Luteolin 7-O-beta-D-diglucuronide  (cytosol)
Subsystem: Flavone and flavonol biosynthesis

1. 1,5-anhydro-D-mannitol:NADP+ oxidoreductase, EC 1.1.1.292
   NADPH + H+ + 1,5-Anhydro-D-fructose -> NADP + 1,5-Anhydro-D-mannitol  (cytosol)
Subsystem: 1,5-anhydrofructose degradation

1. dTDP-4-oxo-2,6-dideoxy-D-glucose:NADP+ 3-oxidoreductase, EC 1.1.1.-
   NADPH + H+ + dTDP-3,4-dioxo-2,6-dideoxy-D-glucose <-> NADP + dTDP-4-oxo-2,6-dideoxy-D-glucose  (cytosol)
Subsystem: Polyketide sugar unit biosynthesis

1. ATP synthase (four protons for one ATP) (periplasm), EC 3.6.3.14, 7.1.2.2
   ADP [cytosol] + Phosphate [cytosol] + 4 H+ [extracellularC] -> H2O [cytosol] + ATP [cytosol] + 3 H+ [cytosol]
Subsystem: ATP biosynthesis

1. 4-Methyl-2-oxopentanoate:NAD+ oxidoreductase, EC 1.2.1.25
   ADP + Phosphate + Isovaleryl-CoA -> ATP + CoA + Isovaleric acid  (cytosol)
Subsystem: L-leucine degradation I